# Protein biosynthesis > ribosome biogenesis > large ribosomal subunit (LSU) > LSU processome > pre-60S ribosomal subunit nuclear export > export factor (NMD3)

Organism: Selaginella moellendorffii
Source: MapMan bin assignment (PLAZA 5.0)

Genes assigned to this bin (1):
- SMO117G0053

Identifier: 17.1.2.2.2.5
Parent bin: Protein biosynthesis > ribosome biogenesis > large ribosomal subunit (LSU) > LSU processome > pre-60S ribosomal subunit nuclear export
